Organism: Glossina morsitans morsitans. Proteins placed by automatic annotation (unreviewed entries).

Sub-pathway: nicotinate D-ribonucleotide from nicotinate
Step 1 of 1: nicotinate phosphoribosyltransferase (EC 6.3.4.21). Genes: D3TNW0, GMOY001816 (A0A1B0FE09), GMOY008976 (A0A1B0G6N2)
  5-phospho-alpha-D-ribose 1-diphosphate + nicotinate + ATP + H2O = nicotinate beta-D-ribonucleotide + ADP + phosphate + diphosphate [RHEA:36163]

Sub-pathway: deamido-NAD(+) from nicotinate D-ribonucleotide
Step 1 of 1: nicotinate-nucleotide adenylyltransferase (EC 2.7.7.18); nicotinamide-nucleotide adenylyltransferase (EC 2.7.7.1). Genes: D3TNV9, GMOY002776 (A0A1B0FG72)
  nicotinate beta-D-ribonucleotide + ATP + H(+) = deamido-NAD(+) + diphosphate [RHEA:22860]
  beta-nicotinamide D-ribonucleotide + ATP + H(+) = diphosphate + NAD(+) [RHEA:21360]

Sub-pathway: NAD(+) from deamido-NAD(+) (L-Gln route)
Step 1 of 1: NAD(+) synthase (glutamine-hydrolyzing) (EC 6.3.5.1). Genes: GMOY008198 (A0A1B0G4F1)
  deamido-NAD(+) + L-glutamine + ATP + H2O = L-glutamate + AMP + diphosphate + NAD(+) + H(+) [RHEA:24384]

Sub-pathway: quinolinate from L-kynurenine
Step 1 of 3: kynurenine 3-monooxygenase (EC 1.14.13.9). Genes: D3TM50, GMOY010949 (A0A1B0GCC0)
  L-kynurenine + NADPH + O2 + H(+) = 3-hydroxy-L-kynurenine + NADP(+) + H2O [RHEA:20545]

Pathway: NAD(+) biosynthesis (cofactor biosynthesis) in Glossina morsitans morsitans.
